Organism: Solanum tuberosum
Source: MapMan bin assignment (PLAZA 5.0)

Genes assigned to this bin (3):
- LOC102595195 (probable beta-1,4-xylosyltransferase IRX9H)
- LOC102586011 (probable beta-1,4-xylosyltransferase IRX9)
- LOC102584882 (probable beta-1,4-xylosyltransferase IRX9H)

MapMan bin: Cell wall organisation > hemicellulose > xylan > biosynthesis > xylosyltransferase activities > xylosyltransferase (IRX9)
Identifier: 21.2.2.1.3.1
Parent bin: Cell wall organisation > hemicellulose > xylan > biosynthesis > xylosyltransferase activities
